Pyrimidine degradation in Lentisphaeria bacterium

Genome GCA_022009855.1 (Other_Bacteria); 3 of 7 orthologous groups present.

- PncA, Ureidoacrylate amidohydrolase (COG1335; EC 3.5.1.110): L6W00_01495 (UKI32315.1, 182 aa), L6W00_16365 (UKI34735.1, 192 aa)
- NfnB, Malonic semialdehyde reductase (COG0778; EC 1.1.1.298): L6W00_05360 (UKI32954.1, 191 aa), L6W00_24300 (UKI30945.1, 486 aa)
- RutF, NADH-flavin reductase (COG1853; EC 1.5.1.42): L6W00_07935 (UKI33370.1, 183 aa), L6W00_21985 (UKI30579.1, 186 aa)
Not found in this genome: SsuD (COG2141), RidA (COG0251), YdfG (COG4221), UraA (COG2233)
